2-deoxy-D-ribose 1-phosphate degradation in Brenneria roseae subsp. americana

Class: Carbohydrate degradation. Proteins placed by automatic annotation (unreviewed entries).

Sub-pathway: D-glyceraldehyde 3-phosphate and acetaldehyde from 2-deoxy-alpha-D-ribose 1-phosphate
Step 2 of 2: deoxyribose-phosphate aldolase (EC 4.1.2.4). Genes: deoC (B4923_12275, A0A2U1TRT7)
  2-deoxy-D-ribose 5-phosphate = D-glyceraldehyde 3-phosphate + acetaldehyde [RHEA:12821]
